Methylglyoxal degradation in Metarhizium brunneum

Class: Secondary metabolite metabolism. Proteins placed by automatic annotation (unreviewed entries).

Sub-pathway: (R)-lactate from methylglyoxal
Step 1 of 2: lactoylglutathione lyase (EC 4.4.1.5). Genes: glo1_0 (G6M90_00g037770, A0A7D5Z6X8)
  (R)-S-lactoylglutathione = methylglyoxal + glutathione [RHEA:19069]
Step 2 of 2: hydroxyacylglutathione hydrolase (EC 3.1.2.6). Genes: G6M90_00g096940 (A0A7D5V209)
  an S-(2-hydroxyacyl)glutathione + H2O = a 2-hydroxy carboxylate + glutathione + H(+) [RHEA:21864]
